Organism: Shewanella loihica PV-4. Proteins placed by automatic annotation (unreviewed entries).

Sub-pathway: L-glutamate 5-semialdehyde from L-glutamate
Step 1 of 2: glutamate 5-kinase (EC 2.7.2.11). Genes: proB (Shew_2848, A3QGW6), proB (Shew_3014, A3QHD2)
  L-glutamate + ATP = L-glutamyl 5-phosphate + ADP [RHEA:14877]
Step 2 of 2: glutamate-5-semialdehyde dehydrogenase (EC 1.2.1.41). Genes: proA (Shew_2847, A3QGW5), proA (Shew_3015, A3QHD3)
  L-glutamate 5-semialdehyde + phosphate + NADP(+) = L-glutamyl 5-phosphate + NADPH + H(+) [RHEA:19541]

Sub-pathway: L-proline from L-glutamate 5-semialdehyde
Step 1 of 1: pyrroline-5-carboxylate reductase (EC 1.5.1.2). Genes: proC (Shew_1136, A3QC09), proC (Shew_3016, A3QHD4)
  L-proline + NADP(+) = (S)-1-pyrroline-5-carboxylate + NADPH + 2 H(+) [RHEA:14109]
  L-proline + NAD(+) = (S)-1-pyrroline-5-carboxylate + NADH + 2 H(+) [RHEA:14105]

Pathway: L-proline biosynthesis (amino-acid biosynthesis) in Shewanella loihica PV-4.
